One carbon pool by folate - Buchnera aphidicola F009 (Myzus persicae)
KEGG pathway bapf00670
Organism: Buchnera aphidicola F009 (Myzus persicae) (Prokaryotes > Bacteria > Enterobacteria > Buchnera)
Projected from a reference pathway through KEGG orthologs, so not all of it need apply to this organism.
Class: Metabolism > Metabolism of cofactors and vitamins

[C1-unit interconversion, prokaryotes (module M00140, partly present)]
Step 1: Tetrahydrofolate <=> 5,10-Methylenetetrahydrofolate. 5,10-Methylenetetrahydrofolate + Glycine + H2O <=> Tetrahydrofolate + L-Serine (R00945, EC 2.1.2.1). Catalysed by glycine hydroxymethyltransferase: glya (BUMPF009_CDS00308).
Step 2: 5,10-Methylenetetrahydrofolate <=> 5,10-Methenyltetrahydrofolate. 5,10-Methylenetetrahydrofolate + NADP+ <=> 5,10-Methenyltetrahydrofolate + NADPH (R01220, EC 1.5.1.5). Catalysed by methylenetetrahydrofolate dehydrogenase (NADP+) / methenyltetrahydrofolate cyclohydrolase: fold (BUMPF009_CDS00113).
Step 3: 5,10-Methenyltetrahydrofolate <=> 10-Formyltetrahydrofolate. 5,10-Methenyltetrahydrofolate + H2O <=> 10-Formyltetrahydrofolate + H+ (R01655, EC 3.5.4.9). Catalysed by methylenetetrahydrofolate dehydrogenase (NADP+) / methenyltetrahydrofolate cyclohydrolase: fold.
Step 4: 10-Formyltetrahydrofolate <=> Tetrahydrofolate. Reaction R00943. No gene is listed for this step.

[Further reactions]
* L-Methionine => S-Adenosyl-L-methionine. Orthophosphate + Diphosphate + S-Adenosyl-L-methionine <=> ATP + L-Methionine + H2O (R00177, EC 2.5.1.6). Catalysed by S-adenosylmethionine synthetase: metk (BUMPF009_CDS00191).
* 5,10-Methylenetetrahydrofolate <=> Dihydrofolate. dUMP + 5,10-Methylenetetrahydrofolate <=> Dihydrofolate + dTMP (R02101, EC 2.1.1.45). Catalysed by thymidylate synthase: thya (BUMPF009_CDS00159).
* Dihydrofolate <=> Tetrahydrofolate. Tetrahydrofolate + NAD+ <=> Dihydrofolate + NADH + H+ (R00936, EC 1.5.1.3). Catalysed by dihydrofolate reductase: fola (BUMPF009_CDS00452).
* Dihydrofolate <=> Tetrahydrofolate. Tetrahydrofolate + NADP+ <=> Dihydrofolate + NADPH + H+ (R00939, EC 1.5.1.3). Catalysed by dihydrofolate reductase: fola.
* 5,10-Methylenetetrahydrofolate => 5-Methyltetrahydrofolate. 5-Methyltetrahydrofolate + NAD+ <=> 5,10-Methylenetetrahydrofolate + NADH + H+ (R07168, EC 1.5.1.54). Catalysed by methylenetetrahydrofolate reductase (NADH): metf (BUMPF009_CDS00544).
* Folinic acid => 5,10-Methenyltetrahydrofolate. ATP + Folinic acid + H+ <=> ADP + Orthophosphate + 5,10-Methenyltetrahydrofolate (R02301, EC 6.3.3.2). Catalysed by 5-formyltetrahydrofolate cyclo-ligase: ygfa (BUMPF009_CDS00188).
* 10-Formyltetrahydrofolate <=> Tetrahydrofolate. 10-Formyltetrahydrofolate + 1-(5'-Phosphoribosyl)-5-amino-4-imidazolecarboxamide <=> Tetrahydrofolate + 1-(5'-Phosphoribosyl)-5-formamido-4-imidazolecarboxamide (R04560, EC 2.1.2.3). Catalysed by phosphoribosylaminoimidazolecarboxamide formyltransferase / IMP cyclohydrolase: purh (BUMPF009_CDS00555).
* Folate => Tetrahydrofolate. Tetrahydrofolate + 2 NAD+ <=> Folate + 2 NADH + 2 H+ (R00937, EC 1.5.1.3). Catalysed by dihydrofolate reductase: fola.
* Folate => Tetrahydrofolate. Tetrahydrofolate + 2 NADP+ <=> Folate + 2 NADPH + 2 H+ (R00940, EC 1.5.1.3). Catalysed by dihydrofolate reductase: fola.
* Folate <=> Dihydrofolate. Dihydrofolate + NAD+ <=> Folate + NADH + H+ (R02235, EC 1.5.1.3). Catalysed by dihydrofolate reductase: fola.
* Folate <=> Dihydrofolate. Dihydrofolate + NADP+ <=> Folate + NADPH + H+ (R02236, EC 1.5.1.3). Catalysed by dihydrofolate reductase: fola.

[Other genes on the map]
* lpda (BUMPF009_CDS00387): Lpda [K00382; EC 1.8.1.4]
